A KEGG organism pathway
Organism: Candidatus Arsenophonus lipoptenae (Prokaryotes > Bacteria > Enterobacteria > Arsenophonus)
Derived from the reference map by orthology, which does not show that the pathway is active here.
Only part of this genome's gene assignments is listed here.

Genes
- gapA (AUT07_00064): Glyceraldehyde-3-phosphate dehydrogenase A [K00134; EC 1.2.1.12]

The pathway described above: Pathogenic Escherichia coli infection - Candidatus Arsenophonus lipoptenae
KEGG pathway asy05130
Class: Human Diseases > Infectious disease: bacterial

Enteropathogenic E. coli (EPEC) and enterohemorrhagic E. coli (EHEC) are closely related pathogenic strains of Escherichia coli. The hallmark of EPEC/EHEC infections is induction of attaching and effacing (A/E) lesions that damage intestinal epithelial cells. The capacity to form A/E lesions is encoded mainly by the locus of enterocyte effacement (LEE) pathogenicity island. Tir, Map, EspF, EspG are known LEE-encoded effector proteins secreted via the type III secretion system, which is also LEE-encoded, into the host cell. EPEC and EHEC Tir's link the extracellular bacterium to the cell cytoskeleton. Map and EspF are involved in mitochondrion membrane permeabilization. EspG interacts with tubulins and stimulates microtubule destabilization. LEE-encoded adhesin or intimin (Eae) is exported via the general secretory pathway to the periplasm, where it is inserted into the outer membrane. In addition to Tir, two potential host cell-carried intimin receptors, beta1 integrin (ITGB1) and nucleolin (NCL), have so far been identified. The distinguishing feature of EHEC is the elaboration of Shiga-like toxin (Stx). Stx cleaves ribosomal RNA, thereby disrupting protein synthesis and killing the intoxicated epithelial or endothelial cells.
